A KEGG organism pathway
Organism: Catenibacterium mitsuokai (Prokaryotes > Bacteria > other Bacillota > Catenibacterium)
Genes are placed on KEGG's reference pathway by orthology. The organism may not use every step.

[Genes]
eno (NQ499_10900): phosphopyruvate hydratase [K01689; EC 4.2.1.11]
pnp (NQ499_07640): polyribonucleotide nucleotidyltransferase [K00962; EC 2.7.7.8]
rnr (NQ499_00255): ribonuclease R [K12573; EC 3.1.13.1]
rny (NQ499_09255): ribonuclease Y [K18682; EC 3.1.-.-]
NQ499_12285: ribonuclease J [K12574; EC 3.1.-.-]
pfkA (NQ499_09925): 6-phosphofructokinase [K00850; EC 2.7.1.11]
dnaK (NQ499_08770): molecular chaperone DnaK [K04043]
NQ499_11990: Hsp70 family protein [K04043]
groL (NQ499_12305): chaperonin GroEL [K04077; EC 5.6.1.7]
ppk1 (NQ499_04635): polyphosphate kinase 1 [K00937; EC 2.7.4.1]

This pathway is RNA degradation - Catenibacterium mitsuokai.
KEGG pathway cmit03018
Class: Genetic Information Processing > Folding, sorting and degradation
